Mannan Metabolism in Prevotellamassilia timonensis Marseille P2831
Subsystem of EMBL GEMs Prevotellamassilia timonensis Marseille P2831, a genome-scale metabolic model of Prevotellamassilia timonensis Marseille P2831. It holds 3 reactions and 1 gene.
The model file names no subsystems; reactions are grouped by the subsystem or pathway that their identifiers have in BiGG, VMH, KEGG or MetaCyc, so a group may be only a fragment of its pathway.

1. Hydrolysis of galactomannan (extracellular)
   149 H2O + Galactomannan (n=600 repeat units mannose, alpha-1,4 man) -> 150 Galactomannan(n=4 repeat units mannose, alpha-1,4 man)  (extracellular space)
   Genes: BQ5453_RS10680 [WP_071123200_1]

2. Hydrolysis of galactomannan (extracellular)
   99 H2O + Galactomannan (n=600 repeat units mannose, alpha-1,4 man) -> 100 Galactomannan(n=6 repeat units mannose, alpha-1,4 man)  (extracellular space)
   Genes: BQ5453_RS10680 [WP_071123200_1]

3. Hydrolysis of galactomannan (extracellular)
   124 H2O + Galactomannan (n=600 repeat units mannose, alpha-1,4 man) -> 75 Galactomannan(n=4 repeat units mannose, alpha-1,4 man) + 50 Galactomannan(n=6 repeat units mannose, alpha-1,4 man)  (extracellular space)
   Genes: BQ5453_RS10680 [WP_071123200_1]